Organism: Hordeum vulgare
Source: MapMan bin assignment (PLAZA 5.0)

Genes assigned to this bin (1):
- Horvu_MOREX_2H01G685600

MapMan bin: Coenzyme metabolism > molybdenum cofactor biosynthesis > molybdenum ion insertion > bifunctional molybdopterin adenylyltransferase and molybdenumtransferase (CNX1)
Identifier: 7.1.3.1
Parent bin: Coenzyme metabolism > molybdenum cofactor biosynthesis > molybdenum ion insertion
